Mycolic acid biosynthesis in Kutzneria viridogrisea DSM 43870

Class: Lipid metabolism. Proteins placed by automatic annotation (unreviewed entries).

Member: enoyl-[acyl-carrier-protein] reductase (NADH) (EC 1.3.1.9). Genes: KALB_2997 (W5W6H1)
  a 2,3-saturated acyl-[ACP] + NAD(+) = a (2E)-enoyl-[ACP] + NADH + H(+) [RHEA:10240]
